# Coenzyme metabolism > iron-sulfur cluster assembly machinery > cytosolic CIA system

Organism: Amborella trichopoda
Source: MapMan bin assignment (PLAZA 5.0)

Coenzyme metabolism > iron-sulfur cluster assembly machinery > cytosolic CIA system > assembly phase (3):
ATR0564G081, ATR0618G278, ATR0782G139

Coenzyme metabolism > iron-sulfur cluster assembly machinery > cytosolic CIA system > transfer phase (6):
ATR0594G143 ATR0705G185 ATR0733G085 ATR0751G100 ATR0776G063 ATR0829G046

Identifier: 7.11.3
Parent bin: Coenzyme metabolism > iron-sulfur cluster assembly machinery
Child terms with annotated genes: Coenzyme metabolism > iron-sulfur cluster assembly machinery > cytosolic CIA system > assembly phase (3); Coenzyme metabolism > iron-sulfur cluster assembly machinery > cytosolic CIA system > transfer phase (6)
